Pathway: Integrated stress response (ISR) signaling pathway - Agrobacterium salinitolerans
KEGG pathway asal04156
Organism: Agrobacterium salinitolerans (Prokaryotes > Bacteria > Alphaproteobacteria > Agrobacterium)
Derived from the reference map by orthology, which does not show that the pathway is active here.
Only part of this genome's gene assignments is listed here.
Class: Cellular Processes > Cell growth and death

Genes:
- dnaK (CFBP5507_13545): molecular chaperone DnaK [K04043]
- groL (CFBP5507_01605): chaperonin GroEL [K04077; EC 5.6.1.7]
